A KEGG organism pathway
Organism: Empidonax traillii (willow flycatcher) (Eukaryotes > Animals > Birds > Passeriformes)
Genes are placed on KEGG's reference pathway by orthology. The organism may not use every step.

Interactions and regulation (reference wiring, genes placed by orthology):
* Key: -> activation, -| inhibition, => induced expression, =| repressed expression, --- binding, -+- dissociation, ..> indirect effect, -/- lost interaction, ... state change.
* HGS --- TSG101
* PPIA --- TNPO3
* TNPO3 --- CPSF6/CPSF7
* CPSF6/CPSF7 --- TNPO3
* TNPO3 --- PPIA
* RAN --- XPO1
* AFF4 --- CDK9; CCNT2/CCNT1; ELL2/ELL; MLLT3/MLLT1
* CDK9 phosphorylates NELFA/NELFB/NELFCD and SUPT4H1/SUPT5H

Genes:
* FURIN (114064267): furin [K01349; EC 3.4.21.75]
* CDK9 (114054551): cyclin-dependent kinase 9 [K02211; EC 2.7.11.22, 2.7.11.23]
* PPIA (114070279): peptidyl-prolyl cis-trans isomerase A (cyclophilin A) [K03767; EC 5.2.1.8]
* 114064223: C-C chemokine receptor type 5-like [K04180]
* CXCR4 (114057696): C-X-C chemokine receptor type 4 [K04189]
* CREBBP (114057019): CREB-binding protein isoform X1 [K04498; EC 2.3.1.48]
* EP300 (114058048): histone acetyltransferase p300 [K04498; EC 2.3.1.48]
* KAT2A (114063660): histone acetyltransferase [K06062; EC 2.3.1.48]
* KAT2B (114069092): histone acetyltransferase [K06062; EC 2.3.1.48]
* 114058187: T-cell surface glycoprotein CD4 [K06454]
* RAN (114061033): GTP-binding nuclear protein Ran [K07936]
* PIN1 (114073333): peptidyl-prolyl cis-trans isomerase NIMA-interacting 1 [K09578; EC 5.2.1.8]
* MAP1B (114057388): microtubule-associated protein 1 [K10429]
* MAP1A (114064284): microtubule-associated protein 1 [K10429]
* 114069324: microtubule-associated protein 1 [K10429]
* MAP1S (114072121): microtubule-associated protein 1 [K10429]
* SMARCB1 (114061492): SWI/SNF-related matrix-associated actin-dependent regulator of chromatin subfamily B member 1 [K11648]
* 114060285: E3 SUMO-protein ligase RanBP2 [K12172; EC 2.3.2.-]
* HGS (114060331): hepatocyte growth factor-regulated tyrosine kinase substrate isoform X1 [K12182]
* TSG101 (114059448): tumor susceptibility gene 101 protein [K12183]
* CHMP4B (114057269): charged multivesicular body protein 4b [K12194]
* CHMP6 (114068213): charged multivesicular body protein 6 isoform X1 [K12195]
* VPS4B (114065313): vacuolar protein sorting-associated protein 4B [K12196]
* VPS4A (114067957): vacuolar protein sorting-associated protein 4A [K12196]
* PDCD6IP (114061286): programmed cell death 6-interacting protein isoform X1 [K12200]
* XPO1 (114067050): exportin-1 [K14290]
* NUP153 (114064940): nuclear pore complex protein Nup153 [K14296]
* CPSF6 (114062157): cleavage and polyadenylation specificity factor subunit 6/7 [K14398]
* CPSF7 (114063341): cleavage and polyadenylation specificity factor subunit 6/7 [K14398]
* 114059206: interferon-induced GTP-binding protein Mx [K14754]
* SUPT4H1 (114063775): transcription elongation factor SPT4 [K15171]
* SUPT5H (114072442): transcription elongation factor SPT5 [K15172]
* NELFA (114059974): negative elongation factor A [K15179]
* NELFB (114067144): negative elongation factor B [K15180]
* NELFCD (114056209): negative elongation factor C/D [K15181]
* ELL2 (114054673): RNA polymerase II elongation factor ELL [K15183]
* ELL (114070022): RNA polymerase II elongation factor ELL [K15183]
* AFF4 (114066910): AF4/FMR2 family member 4 [K15185]
* MLLT3 (114056563): YEATS domain-containing protein 1/3 [K15187]
* MLLT1 (114070812): YEATS domain-containing protein 1/3 [K15187]
* CCNT2 (114057685): cyclin T [K15188]
* CCNT1 (114070445): cyclin T [K15188]
* TNPO3 (114072385): transportin-3 [K15436]
* BICD2 (114059856): protein bicaudal D homolog 2 isoform X1 [K18739]
* BICD1 (114062598): protein bicaudal D homolog 1 isoform X1 [K18739]
* SAMHD1 (114059713): deoxynucleoside triphosphate triphosphohydrolase SAMHD1 [K22544; EC 3.1.5.-]
* PSIP1 (114072258): PC4 and SFRS1-interacting protein [K25057]
* SERINC5 (114056846): serine incorporator 5 isoform X1 [K25655]
* SERINC3 (114064740): serine incorporator 3 [K25661]
* FEZ1 (114064591): fasciculation and elongation protein zeta-1 [K25663]
* MDFIC (114056082): MyoD family inhibitor domain-containing protein [K27688]

Name of this pathway: Viral life cycle - HIV-1 - Empidonax traillii (willow flycatcher)
KEGG pathway etl03250
Class: Genetic Information Processing > Information processing in viruses
